Isomerases: intramolecular oxidoreductases (EC 5.3) in the metabolic network bigg_iAM_Pf480 of Plasmodium falciparum (isolate 3D7)

- Isopentenyl-diphosphate D-isomerase (IPDDI): dimethylallyl diphosphate <=> isopentenyl diphosphate [cytoplasm]. EC 5.3.3.2
- Ribose-5-phosphate isomerase (RPI): alpha-D-ribofuranose 5-phosphate <=> D-ribulose 5-phosphate + 2 H(+) [cytoplasm]. Genes: PF3D7_0514600. EC 5.3.1.6
- Glucose 6 phosphate isomerase (G6PI): D-glucose 6-phosphate => beta-D-glucose 6-phosphate [cytoplasm]. Genes: GPI. EC 5.3.1.9
- Glucose 6 phosphate isomerase (G6PI3): beta-D-glucose 6-phosphate <=> beta-D-fructose 6-phosphate [cytoplasm]. Genes: GPI. EC 5.3.1.9
- Glucose-6-phosphate isomerase (PGI): beta-D-fructose 6-phosphate <=> D-glucose 6-phosphate [cytoplasm]. Genes: GPI. EC 5.3.1.9
- Triose-phosphate isomerase (TPI): glyceraldehyde 3-phosphate <=> 2 H(+) + dihydroxyacetone phosphate [cytoplasm]. Genes: PF3D7_0318800 or TIM. EC 5.3.1.1
- Triosephosphate isomerase (TPIh): glyceraldehyde 3-phosphate <=> 2 H(+) + dihydroxyacetone phosphate [chloroplast]. Genes: PF3D7_0318800 or TIM. EC 5.3.1.1
- Mannose-6-phosphate isomerase (MAN6PI): beta-D-fructose 6-phosphate <=> alpha-D-mannose 6-phosphate [cytoplasm]. Genes: PF3D7_0801800. EC 5.3.1.8
